Heme O biosynthesis in Ulvibacterium marinum

Class: Porphyrin-containing compound metabolism. Proteins placed by automatic annotation (unreviewed entries).

Sub-pathway: heme O from protoheme
Step 1 of 1: heme o synthase (EC 2.5.1.141). Genes: cyoE (D7Z94_14570, A0A3B0C7R4)
  heme b + (2E,6E)-farnesyl diphosphate + H2O = Fe(II)-heme o + diphosphate [RHEA:28070]
